L-homocysteine biosynthesis in Micrurus fulvius

Class: Amino-acid biosynthesis. Proteins placed by automatic annotation (unreviewed entries).

Sub-pathway: L-homocysteine from S-adenosyl-L-homocysteine
Step 1 of 1: adenosylhomocysteinase (EC 3.13.2.1). Genes: U3EUJ1, A0A0F7Z392
  S-adenosyl-L-homocysteine + H2O = L-homocysteine + adenosine [RHEA:21708]
